# C5-Branched dibasic acid metabolism - Klebsiella ornithinolytica S12
KEGG pathway ron00660
Organism: Klebsiella ornithinolytica S12 (Prokaryotes > Bacteria > Enterobacteria > Klebsiella)
Genes are placed on KEGG's reference pathway by orthology. The organism may not use every step.
Class: Metabolism > Carbohydrate metabolism

Isoleucine biosynthesis, pyruvate => 2-oxobutanoate (module M00535, partly present)
Step 1: Pyruvate => (R)-2-Methylmalate. Reaction R07399. No gene is listed for this step.
Step 2: (R)-2-Methylmalate <=> 2-Methylmaleate. (R)-2-Methylmalate <=> 2-Methylmaleate + H2O (R03896, EC 4.2.1.35). Catalysed by 3-isopropylmalate/(R)-2-methylmalate dehydratase large subunit: TE10_06140; 3-isopropylmalate/(R)-2-methylmalate dehydratase small subunit: leuD (TE10_06135).
Step 3: 2-Methylmaleate <=> D-erythro-3-Methylmalate. 2-Methylmaleate + H2O <=> D-erythro-3-Methylmalate (R03898, EC 4.2.1.35). Catalysed by 3-isopropylmalate/(R)-2-methylmalate dehydratase large subunit: TE10_06140; 3-isopropylmalate/(R)-2-methylmalate dehydratase small subunit: leuD.
Step 4: D-erythro-3-Methylmalate <=> 2-Oxobutanoate. 2-Oxobutanoate + CO2 + NADH + H+ <=> D-erythro-3-Methylmalate + NAD+ (R00994, EC 1.1.1.85). Catalysed by 3-isopropylmalate dehydrogenase: TE10_06145.

Further reactions
  Pyruvate => (S)-2-Acetolactate. (S)-2-Acetolactate + CO2 <=> 2 Pyruvate (R00226, EC 2.2.1.6). Catalysed by acetolactate synthase I/II/III large subunit: TE10_02075, TE10_02960, TE10_06160, TE10_16935, TE10_23700; acetolactate synthase I/III small subunit: TE10_02070, ilvH (TE10_06165); acetolactate synthase II small subunit: ilvM (TE10_02965).
  (S)-2-Acetolactate => (R)-Acetoin. (S)-2-Acetolactate <=> (R)-Acetoin + CO2 (R02948, EC 4.1.1.5). Catalysed by acetolactate decarboxylase: TE10_16930.
  Itaconate <=> Itaconyl-CoA. ATP + Itaconate + CoA <=> ADP + Orthophosphate + Itaconyl-CoA (R02404, EC 6.2.1.5). Catalysed by succinyl-CoA synthetase alpha subunit: TE10_09495; succinyl-CoA synthetase beta subunit: sucC (TE10_09490).

Compounds on the reference map, across all species
Pyruvate; Acetyl-CoA; L-Glutamate; 2-Oxoglutarate; Acetate; Glyoxylate; Propanoyl-CoA; 2-Oxobutanoate; cis-Aconitate; Itaconate; Itaconyl-CoA; 4-Methylene-L-glutamate; (R)-Acetoin; (3S)-Citramalyl-CoA; 4-Methylene-L-glutamine; Mesaconate; 2-Methylmaleate; trans-Aconitate; (R)-2-Methylmalate; (S)-2-Methylmalate; 2-Hydroxyglutarate; Propanoyl phosphate; L-threo-3-Methylaspartate; (S)-2-Acetolactate; L-erythro-3-Methylmalyl-CoA; 2-Methylfumaryl-CoA; L-threo-3-Methylmalate; Methyloxaloacetate; D-threo-3-Methylmalate; D-erythro-3-Methylmalate; Parapyruvate; 4-Hydroxy-4-methylglutamate; 4-Methylene-2-oxoglutarate; 4-Methyl-L-glutamate; 2-Hydroxyparaconate

Related pathways
  Glycolysis / Gluconeogenesis; Citrate cycle (TCA cycle); Alanine, aspartate and glutamate metabolism; Valine, leucine and isoleucine biosynthesis; Pyruvate metabolism; Propanoate metabolism; Nicotinate and nicotinamide metabolism
